Reactions with no subsystem in Chordaria linearis (part 10 of 10)
Subsystem of 16bestgem Chordaria linearis, a genome-scale metabolic model of Chordaria linearis. It holds 1070 reactions and 3172 genes.

reaction | equation | compartment | EC | gene rule | PMID
RXN0-5330-YEAST: NADH dehydrogenase, mitochondrial | ubiquinone-6 + NADH + H+ -> ubiquinol-6 + NAD+ | cytosol | - | (C_linearis_contig18_4279_1 and C_linearis_contig24_6110_1 and C_linearis_contig112_1512_1) or (C_linearis_contig112_1512_1) or (C_linearis_contig24_6110_1) or (C_linearis_contig18_4279_1) or (C_linearis_contig53_12316_1) or (C_linearis_contig1_400_1) | -
RXN0-5419 | S-adenosyl-L-methionine + a non-methylated ribosomal protein L11 -> a methylated ribosomal protein L11 + S-adenosyl-L-homocysteine | cytosol | - | (C_linearis_contig50_11868_1) or (C_linearis_contig3_7780_1) or (C_linearis_contig29_7282_1) | -
RXN0-5462: GTP phosphohydrolase (vesicle-releasing) | GTP + H2O -> H+ + GDP + phosphate | cytosol | - | (C_linearis_contig12_1841_1 and C_linearis_contig15_3180_1) or (C_linearis_contig42_10464_1) or (C_linearis_contig12_1841_1) or (C_linearis_contig15_3180_1) or (C_linearis_contig15_3063_1) or (C_linearis_contig2_4958_1) or (C_linearis_contig72_14861_1) or (C_linearis_contig28_7031_1) or (C_linearis_contig37_9315_1) or (C_linearis_contig25_6300_1) or (C_linearis_contig9_16701_1) or (C_linearis_contig76_15212_1) or (C_linearis_contig1_134_1) or (C_linearis_contig3_7889_1) or (C_linearis_contig20_5043_1) or (C_linearis_contig83_16046_1) or (C_linearis_contig2_4712_1) or (C_linearis_contig9_16743_1) or (C_linearis_contig8_15694_1) or (C_linearis_contig67_14051_1) or (C_linearis_contig216_5544_1 and C_linearis_contig152_3434_1 and C_linearis_contig21_5357_1) | -
RXN0-5515: phosphatidate cytidylyltransferase | a 2,3,4-saturated 1,2-diacyl-sn-glycerol 3-phosphate + H+ + CTP -> diphosphate + a CDP-2,3,4-saturated-diacylglycerol | cytosol | - | (C_linearis_contig6_12957_1) or (C_linearis_contig32_8468_1) or (C_linearis_contig91_16841_1) or (C_linearis_contig76_15228_1) or (C_linearis_contig8_15514_1) or (C_linearis_contig28_7235_1) or (C_linearis_contig5_11520_1) or (C_linearis_contig40_10126_1) | -
RXN0-6359: thiosulfate sulfurtransferase | a sulfurated + hydrogen cyanide -> thiocyanate + H+ + an unsulfurated | cytosol | - | (C_linearis_contig9_16658_1) or (C_linearis_contig11_1152_1) or (C_linearis_contig30_8031_1) or (C_linearis_contig10_663_1) or (C_linearis_contig10_639_1) or (C_linearis_contig17_3889_1) | -
RXN-18232 | thiocyanate <-> isothiocyanate | cytosol | - | - | -
RXN0-6491: dihydroorotate dehydrogenase | a ubiquinone + (S)-dihydroorotate -> a ubiquinol + orotate | cytosol | - | C_linearis_contig3_7873_1 | -
RXN0-6524 | RNase II poly-A substrate mRNA + H2O -> RNase II substrate with no poly-A tail + AMP | cytosol | - | C_linearis_contig30_8048_1 | -
RXN0-6525 | mutated tRNA + H2O -> a nucleoside 5'-monophosphate | cytosol | - | C_linearis_contig30_8048_1 | -
RXN0-6731: 16S rRNA (guanine1516-N2)-methyltransferase | S-adenosyl-L-methionine + a guanine1516 in 16S rRNA -> an N2-methylguanine1516 in 16S rRNA + S-adenosyl-L-homocysteine + H+ | cytosol | - | (C_linearis_contig5_11696_1) or (C_linearis_contig88_16379_1) or (C_linearis_contig13_2356_1) | -
RXN0-7080 | CTP + 2 hydroxyl radical -> 5-hydroxy-CTP + H2O | cytosol | - | - | -
RXN1G01-65 | S-adenosyl-L-methionine + a [phospholipid]-palmitoleate -> a [phospholipid]-8-(2-hexylcyclopropyl)octanoate + S-adenosyl-L-homocysteine + H+ | cytosol | - | C_linearis_contig68_14104_1 | -
RXN1YI0-16 | H+ [extracellular] + NADH [extracellular] + a plastoquinone [cytosol] -> NAD+ [extracellular] + a plastoquinol [cytosol] | several | - | (C_linearis_contig29_7371_1) or (C_linearis_contig68_14127_1) or (C_linearis_contig75_15067_1 and C_linearis_contig27_6790_1) | -
RXN3O-1070: acylglycerone-phosphate reductase | 1-(long-chain acyl)-sn-glycerol 3-phosphate + NADP+ <-> a 1-long-chain acyl-glycerone 3-phosphate + NADPH + H+ | cytosol | - | C_linearis_contig42_10579_1 | -
RXN3O-9965: trans-aconitate 3-methyltransferase | S-adenosyl-L-methionine + (2R,3S)-3-isopropylmalate -> (2S,3R)-3-hydroxy-2-isopropyl-4-methoxy-4-oxobutanoate + S-adenosyl-L-homocysteine | cytosol | - | C_linearis_contig25_6347_1 | -
RXN66-578: diacylglycerol cholinephosphotransferase | 1,2-dipalmitoyl-sn-glycerol + CDP-choline -> 1,2-dipalmitoyl-sn-glycero-3-phosphocholine + CMP + H+ | cytosol | - | (C_linearis_contig8_15514_1) or (C_linearis_contig91_16841_1) or (C_linearis_contig20_5107_1) or (C_linearis_contig43_10618_1) | -
RXNQT-4164: 2-(3'-methylthio)propylmalate hydroxymutase | 2-[(3'-methylsulfanyl)propyl]malate -> 3-[(3'-methylsulfanyl)propyl]malate | cytosol | - | C_linearis_contig71_14826_1 | -
RXNQT-4165: 3-(3'-methylthio)propylmalate oxidoreductase (decarboxylating) | 3-[(3'-methylsulfanyl)propyl]malate + NAD+ -> 6-(methylsulfanyl)-2-oxohexanoate + CO2 + NADH | cytosol | - | C_linearis_contig5_11505_1 | -
RXNQT-4167: 2-(3'-methylthio)butylmalate hydroxymutase | 2-[(4'-methylsulfanyl)butyl]malate -> 3-[(4'-methylsulfanyl)butyl]malate | cytosol | - | C_linearis_contig71_14826_1 | -
RXNQT-4168: 3-(4'-methylthio)butylmalate oxidoreductase (decarboxylating) | 3-[(4'-methylsulfanyl)butyl]malate + NAD+ -> 7-(methylsulfanyl)-2-oxoheptanoate + CO2 + NADH | cytosol | - | C_linearis_contig5_11505_1 | -
RXNQT-4170: 2-(3'-methylthio)pentylmalate hydroxymutase | 2-[(5'-methylsulfanyl)pentyl]malate -> 3-[(5'-methylsulfanyl)pentyl]malate | cytosol | - | C_linearis_contig71_14826_1 | -
RXNQT-4171: 3-(5'-methylthio)pentylmalate oxidoreductase (decarboxylating) | 3-[(5'-methylsulfanyl)pentyl]malate + NAD+ -> 8-(methylsulfanyl)-2-oxooctanoate + CO2 + NADH | cytosol | - | C_linearis_contig5_11505_1 | -
RXNQT-4173: 2-(3'-methylthio)hexylmalate hydroxymutase | 2-[(6'-methylsulfanyl)hexyl]malate -> 3-[(6'-methylsulfanyl)hexyl]malate | cytosol | - | C_linearis_contig71_14826_1 | -
RXNQT-4174: 3-(6'-methylthio)hexylmalate oxidoreductase (decarboxylating) | 3-[(6'-methylsulfanyl)hexyl]malate + NAD+ -> 9-(methylsulfanyl)-2-oxononanoate + CO2 + NADH | cytosol | - | C_linearis_contig5_11505_1 | -
RXNQT-4176: 2-(3'-methylthio)heptylmalate hydroxymutase | 2-[(7'-methylsulfanyl)heptyl]malate -> 3-[(7'-methylsulfanyl)heptyl]malate | cytosol | - | C_linearis_contig71_14826_1 | -
RXNQT-4178: 3-(7'-methylthio)heptylmalate oxidoreductase (decarboxylating) | 3-[(7'-methylsulfanyl)heptyl]malate + NAD+ -> 10-(methylsulfanyl)-2-oxodecanoate + CO2 + NADH | cytosol | - | C_linearis_contig5_11505_1 | -
S-2-HYDROXY-ACID-OXIDASE-RXN: (S)-2-hydroxy-acid oxidase | dioxygen + an (S)-2-hydroxycarboxylate -> hydrogen peroxide + a 2-oxo carboxylate | cytosol | - | (C_linearis_contig5_11510_1) or (C_linearis_contig3_7590_1) or (C_linearis_contig30_8113_1) or (C_linearis_contig32_8436_1) or (C_linearis_contig32_8436_1 and C_linearis_contig3_7590_1) | -
S-ALKYLCYSTEINE-LYASE-RXN: S-alkyl-L-cysteinase | an S-alkyl-L-cysteine + H2O -> an alkyl-thiol + pyruvate + ammonium | cytosol | - | (C_linearis_contig27_6984_1) or (C_linearis_contig57_12705_1) or (C_linearis_contig58_12758_1) or (C_linearis_contig3_7646_1) or (C_linearis_contig54_12460_1) or (C_linearis_contig13_2203_1) | -
SEPIAPTERIN-REDUCTASE-RXN: 7,8-Dihydrobiopterin:NADP+ oxidoreductase | sepiapterin + NADPH + H+ -> L-erythro-7,8-dihydrobiopterin + NADP+ | cytosol | - | C_linearis_contig76_15236_1 | -
SUGAR-PHOSPHATASE-RXN: sugar-phosphatase | a sugar phosphate + H2O -> a sugar + phosphate | cytosol | - | (C_linearis_contig28_7182_1) or (C_linearis_contig30_8169_1) or (C_linearis_contig8_15843_1 and C_linearis_contig57_12650_1) or (C_linearis_contig6_13192_1) or (C_linearis_contig8_15609_1) or (C_linearis_contig22_5661_1) or (C_linearis_contig8_15843_1) or (C_linearis_contig8_15760_1) or (C_linearis_contig38_9514_1) or (C_linearis_contig15_3287_1) or (C_linearis_contig57_12650_1) | -
TAU-PROTEIN-KINASE-RXN: tau-protein kinase | ATP + a tau protein <-> ADP + an O-phospho-tau protein | cytosol | - | (C_linearis_contig42_10419_1) or (C_linearis_contig116_1665_1) or (C_linearis_contig1_46_1) or (C_linearis_contig13_2258_1) or (C_linearis_contig23_5905_1) | -
THIOL-OXIDASE-RXN: sulfhydryl oxidase | dioxygen + 2 R'C(R)SH -> R'C(R)S-S(R)CR' + hydrogen peroxide | cytosol | - | (C_linearis_contig4_9896_1) or (C_linearis_contig16_3682_1) or (C_linearis_contig2_4820_1) or (C_linearis_contig16_3681_1) or (C_linearis_contig2_4843_1) or (C_linearis_contig18_4369_1) or (C_linearis_contig53_12181_1) or (C_linearis_contig6_13023_1) | -
THIOPURINE-S-METHYLTRANSFERASE-RXN: 6-thiopurine transmethylase | S-adenosyl-L-methionine + a thiopurine -> S-adenosyl-L-homocysteine + a thiopurine S-methylether + H+ | cytosol | - | C_linearis_contig9_16522_1 | -
TRANS-RXN-178: Copper export via ATPase | Cu2+ [cytosol] + ATP [cytosol] + H2O [cytosol] -> Cu2+ [extracellular] + ADP [cytosol] + phosphate [cytosol] + H+ [cytosol] | several | - | (C_linearis_contig115_1631_1 and C_linearis_contig62_13532_1) or (C_linearis_contig1_69_1) or (C_linearis_contig14_2922_1) | -
TRANS-RXN-194: calcium efflux  via ABC system | Ca2+ [cytosol] + ATP [cytosol] + H2O [cytosol] -> Ca2+ [extracellular] + ADP [cytosol] + phosphate [cytosol] + H+ [cytosol] | several | - | (C_linearis_contig76_15251_1) or (C_linearis_contig11_1282_1) or (C_linearis_contig27_6794_1) or (C_linearis_contig39_9632_1) or (C_linearis_contig8_15638_1) or (C_linearis_contig63_13618_1) or (C_linearis_contig1_287_1) or (C_linearis_contig18_4184_1) or (C_linearis_contig7_14641_1 and C_linearis_contig7_14638_1) or (C_linearis_contig21_5468_1) or (C_linearis_contig14_2922_1) or (C_linearis_contig14_2861_1) or (C_linearis_contig89_16402_1) or (C_linearis_contig115_1631_1 and C_linearis_contig62_13532_1) | -
TRANS-RXN-2: P-type potassium transmembrane transporter | ATP [cytosol] + H2O [cytosol] + K+ [extracellular] -> ADP [cytosol] + phosphate [cytosol] + H+ [cytosol] + K+ [cytosol] | several | - | (C_linearis_contig28_7146_1) or (C_linearis_contig6_12986_1) | -
TRANS-RXN-366 | ATP [cytosol] + cefoperazone [cytosol] + H2O [cytosol] -> ADP [cytosol] + cefoperazone [extracellular] + phosphate [cytosol] + H+ [cytosol] | several | - | (C_linearis_contig12_1960_1 and C_linearis_contig21_5509_1) or (C_linearis_contig3_7802_1) or (C_linearis_contig65_13839_1 and C_linearis_contig65_13834_1 and C_linearis_contig65_13837_1) or (C_linearis_contig25_6271_1) | -
TRANS-RXN-370: pyrophosphate hydrolysis-driven proton transmembrane transporter | diphosphate [cytosol] + H2O [cytosol] -> H+ [extracellular] + 2 phosphate [cytosol] | several | - | (C_linearis_contig76_15197_1) or (C_linearis_contig13_2275_1) | -
TRNA-CYTIDYLYLTRANSFERASE-RXN: -C-C-A pyrophosphorylase | a tRNA precursor + 2 CTP + ATP -> a tRNA containing a 3' CCA end + 3 diphosphate | cytosol | - | (C_linearis_contig28_7199_1) or (C_linearis_contig97_17086_1) or (C_linearis_contig61_13456_1 and C_linearis_contig27_6848_1) | -
TRNA-GUANINE-N7--METHYLTRANSFERASE-RXN: 7-methylguanine transfer ribonucleate methylase | S-adenosyl-L-methionine + a guanine46 in tRNA -> an N7-methylguanine46 in tRNA + S-adenosyl-L-homocysteine | cytosol | - | (C_linearis_contig18_4295_1) or (C_linearis_contig7_14489_1) or (C_linearis_contig13_2325_1) or (C_linearis_contig13_2203_1) or (C_linearis_contig23_5833_1) | -
TRNA-PSEUDOURIDINE-SYNTHASE-I-RXN: PSUI | a uridine38-40 in tRNA -> a pseudouridine38-40 in tRNA | cytosol | - | (C_linearis_contig121_2055_1) or (C_linearis_contig3_7740_1) or (C_linearis_contig21_5351_1) or (C_linearis_contig43_10766_1) or (C_linearis_contig14_2893_1) or (C_linearis_contig72_14884_1) or (C_linearis_contig1_332_1) or (C_linearis_contig70_14688_1) or (C_linearis_contig37_9329_1) or (C_linearis_contig26_6614_1) | -
TRNA-URACIL-5--METHYLTRANSFERASE-RXN: 5-methyluridine54 tRNA methyltransferase | S-adenosyl-L-methionine + a uracil54 in tRNA -> a 5-methyluracil54 in tRNA + S-adenosyl-L-homocysteine + H+ | cytosol | - | (C_linearis_contig32_8548_1) or (C_linearis_contig50_11811_1) or (C_linearis_contig28_7018_1) or (C_linearis_contig21_5371_1) or (C_linearis_contig32_8548_1 and C_linearis_contig21_5371_1) | -
1.5.5.1-RXN-YEAST | a reduced electron-transfer flavoprotein + ubiquinone-6 -> an oxidized electron-transfer flavoprotein + ubiquinol-6 + H+ | cytosol | - | (C_linearis_contig35_9041_1) or (C_linearis_contig32_8450_1) or (C_linearis_contig82_16007_1) or (C_linearis_contig15_3401_1 and C_linearis_contig15_3402_1) | -
GLUTARYL-COA-DEHYDROGENASE-RXN: glutaryl coenzyme A dehydrogenase | glutaryl-CoA + an oxidized electron-transfer flavoprotein + 2 H+ -> crotonyl-CoA + CO2 + a reduced electron-transfer flavoprotein | cytosol | - | (C_linearis_contig1_60_1) or (C_linearis_contig8_15545_1 and C_linearis_contig8_15546_1) | -
RXN66-550: ETF-QO | a ubiquinone + a reduced electron-transfer flavoprotein -> a ubiquinol + an oxidized electron-transfer flavoprotein + H+ | cytosol | - | (C_linearis_contig32_8450_1) or (C_linearis_contig35_9041_1) or (C_linearis_contig82_16007_1) or (C_linearis_contig15_3401_1 and C_linearis_contig15_3402_1) | -
RXN1G01-39 | 8-phenyloctanoyl-CoA + an oxidized electron-transfer flavoprotein + H+ -> (2E)-phenyloct-2-enoyl-CoA + a reduced electron-transfer flavoprotein | cytosol | - | C_linearis_contig5_11673_1 | -
2.7.10.1-RXN | ATP + a [protein]-L-tyrosine -> H+ + ADP + a [protein]-L-tyrosine phosphate | cytosol | - | (C_linearis_contig31_8246_1) or (C_linearis_contig9_16560_1) or (C_linearis_contig5_11493_1) or (C_linearis_contig8_15481_1) or (C_linearis_contig56_12608_1) or (C_linearis_contig16_3781_1 and C_linearis_contig16_3783_1) or (C_linearis_contig7_14408_1) or (C_linearis_contig26_6596_1) or (C_linearis_contig13_2564_1) or (C_linearis_contig71_14748_1) or (C_linearis_contig17_4072_1) or (C_linearis_contig31_8255_1) or (C_linearis_contig13_2264_1) or (C_linearis_contig41_10343_1) or (C_linearis_contig4_10055_1) or (C_linearis_contig3_7892_1) or (C_linearis_contig76_15186_1) or (C_linearis_contig62_13502_1) or (C_linearis_contig4_9964_1) or (C_linearis_contig70_14720_1) or (C_linearis_contig97_17065_1) or (C_linearis_contig59_12831_1) or (C_linearis_contig41_10374_1) or (C_linearis_contig22_5765_1) or (C_linearis_contig16_3783_1) or (C_linearis_contig15_3199_1) or (C_linearis_contig3_7895_1) or (C_linearis_contig30_8180_1) or (C_linearis_contig16_3781_1) or (C_linearis_contig13_2351_1) or (C_linearis_contig71_14809_1) or (C_linearis_contig39_9669_1) or (C_linearis_contig30_8179_1) or (C_linearis_contig44_10881_1) or (C_linearis_contig66_13960_1) or (C_linearis_contig20_5256_1) or (C_linearis_contig99_17191_1) or (C_linearis_contig68_14086_1) or (C_linearis_contig11_1298_1) or (C_linearis_contig50_11769_1 and C_linearis_contig50_11770_1) or (C_linearis_contig41_10325_1 and C_linearis_contig72_14905_1 and C_linearis_contig116_1668_1) or (C_linearis_contig3_7566_1) or (C_linearis_contig11_1163_1) or (C_linearis_contig63_13576_1) or (C_linearis_contig5_11655_1) or (C_linearis_contig10_543_1) or (C_linearis_contig15_3090_1) or (C_linearis_contig24_6155_1) or (C_linearis_contig21_5424_1) or (C_linearis_contig20_5093_1 and C_linearis_contig55_12487_1 and C_linearis_contig81_15972_1 and C_linearis_contig11_1188_1) or (C_linearis_contig8_15759_1) or (C_linearis_contig111_1488_1) or (C_linearis_contig8_15577_1) or (C_linearis_contig30_8007_1) or (C_linearis_contig18_4299_1) or (C_linearis_contig34_8813_1) or (C_linearis_contig43_10696_1) or (C_linearis_contig69_14291_1) or (C_linearis_contig9_16675_1) or (C_linearis_contig7_14572_1 and C_linearis_contig30_8179_1) or (C_linearis_contig40_10102_1) or (C_linearis_contig89_16432_1) or (C_linearis_contig59_12831_1 and C_linearis_contig13_2264_1) or (C_linearis_contig97_17065_1 and C_linearis_contig22_5765_1) or (C_linearis_contig13_2434_1 and C_linearis_contig13_2426_1) or (C_linearis_contig19_4482_1) or (C_linearis_contig82_16020_1 and C_linearis_contig26_6596_1) or (C_linearis_contig2_4969_1 and C_linearis_contig21_5298_1) or (C_linearis_contig31_8256_1) | -
PROTEIN-TYROSINE-PHOSPHATASE-RXN: PPT-phosphatase | a [protein]-L-tyrosine phosphate + H2O -> phosphate + a [protein]-L-tyrosine | cytosol | - | (C_linearis_contig30_8122_1) or (C_linearis_contig1_109_1) or (C_linearis_contig19_4549_1 and C_linearis_contig44_10879_1) or (C_linearis_contig8_15565_1) or (C_linearis_contig17_3892_1) or (C_linearis_contig77_15254_1) or (C_linearis_contig60_13320_1) or (C_linearis_contig46_11012_1) or (C_linearis_contig3_7536_1) or (C_linearis_contig51_12002_1) or (C_linearis_contig58_12747_1 and C_linearis_contig58_12749_1 and C_linearis_contig58_12748_1) or (C_linearis_contig15_3076_1 and C_linearis_contig86_16211_1) or (C_linearis_contig12_1821_1 and C_linearis_contig12_1820_1) or (C_linearis_contig22_5745_1) or (C_linearis_contig16_3715_1) or (C_linearis_contig23_6010_1) or (C_linearis_contig54_12441_1) or (C_linearis_contig54_12359_1) or (C_linearis_contig3_7678_1) or (C_linearis_contig26_6583_1) or (C_linearis_contig109_1100_1) or (C_linearis_contig132_2625_1) or (C_linearis_contig13_2254_1) or (C_linearis_contig5_11492_1 and C_linearis_contig24_6047_1 and C_linearis_contig57_12679_1) or (C_linearis_contig42_10498_1) or (C_linearis_contig31_8414_1) or (C_linearis_contig20_5070_1) or (C_linearis_contig22_5652_1) or (C_linearis_contig19_4549_1) or (C_linearis_contig7_14504_1 and C_linearis_contig7_14503_1) or (C_linearis_contig89_16415_1) or (C_linearis_contig44_10879_1) or (C_linearis_contig24_6227_1) or (C_linearis_contig35_8965_1) or (C_linearis_contig31_8246_1) or (C_linearis_contig8_15629_1) or (C_linearis_contig22_5683_1 and C_linearis_contig22_5682_1) or (C_linearis_contig44_10780_1) or (C_linearis_contig7_14504_1) or (C_linearis_contig80_15936_1) or (C_linearis_contig22_5682_1) or (C_linearis_contig15_3076_1) or (C_linearis_contig57_12679_1) or (C_linearis_contig58_12747_1 and C_linearis_contig58_12748_1) or (C_linearis_contig5_11492_1 and C_linearis_contig24_6047_1) or (C_linearis_contig22_5683_1) or (C_linearis_contig86_16211_1) or (C_linearis_contig5_11492_1) or (C_linearis_contig1_216_1) or (C_linearis_contig31_8223_1) or (C_linearis_contig7_14503_1) or (C_linearis_contig79_15385_1) or (C_linearis_contig20_5067_1) or (C_linearis_contig139_2693_1) or (C_linearis_contig1_110_1) or (C_linearis_contig21_5418_1) or (C_linearis_contig37_9282_1) or (C_linearis_contig43_10742_1) or (C_linearis_contig61_13451_1) or (C_linearis_contig91_16803_1) or (C_linearis_contig5_11493_1) | -
2.7.11.2-RXN: ATP:[pyruvate dehydrogenase (acetyl-transferring)] phosphotransferase | ATP + a [pyruvate dehydrogenase E1 α subunit]-L-serine -> ADP + a [pyruvate dehydrogenase E1 α subunit]-L-serine phosphate + H+ | cytosol | - | (C_linearis_contig13_2351_1) or (C_linearis_contig5_11472_1) or (C_linearis_contig11_1258_1) or (C_linearis_contig5_11506_1) | -
3.1.3.43-RXN: [pyruvate dehydrogenase (acetyl-transferring)]-phosphatase | a [pyruvate dehydrogenase E1 α subunit]-L-serine phosphate + H2O -> a [pyruvate dehydrogenase E1 α subunit]-L-serine + phosphate | cytosol | - | (C_linearis_contig28_7125_1 and C_linearis_contig28_7124_1) or (C_linearis_contig26_6581_1) or (C_linearis_contig28_7125_1) | -
2.8.1.6-RXN: bioB | 2 S-adenosyl-L-methionine + a sulfurated + dethiobiotin + 2 a reduced [2Fe-2S] ferredoxin -> an unsulfurated + biotin + 2 5'-deoxyadenosine + 2 an oxidized [2Fe-2S] ferredoxin + 2 L-methionine | cytosol | - | (C_linearis_contig4_9774_1) or (C_linearis_contig89_16409_1) | -
FERREDOXIN--NAD+-REDUCTASE-RXN: ferredoxin-NAD+ reductase | 2 an oxidized [2Fe-2S] ferredoxin + NADH -> 2 a reduced [2Fe-2S] ferredoxin + NAD+ + H+ | cytosol | - | (C_linearis_contig3_7691_1) or (C_linearis_contig15_3382_1) | -
RXN-11586: 23S rRNA (adenine2503-C2)-methyltransferase | 2 S-adenosyl-L-methionine + adenine2503 in 23S rRNA + 2 a reduced [2Fe-2S] ferredoxin -> S-adenosyl-L-homocysteine + L-methionine + a 2-methyladenine2503 in 23S rRNA + 2 an oxidized [2Fe-2S] ferredoxin + 5'-deoxyadenosine | cytosol | - | (C_linearis_contig59_12903_1 and C_linearis_contig45_10930_1) or (C_linearis_contig30_8211_1) or (C_linearis_contig45_10930_1) or (C_linearis_contig76_15249_1) or (C_linearis_contig59_12903_1) | -
3.1.1.64-RXN: all-trans-retinyl-palmitate hydrolase | all-trans-retinyl palmitate + H2O -> H+ + all-trans-retinol + palmitate | cytosol | - | (C_linearis_contig21_5359_1) or (C_linearis_contig71_14739_1) | -
RXN-12547: Palmitoyl-CoA:retinol O-acyltransferase | palmitoyl-CoA + all-trans-retinol -> all-trans-retinyl palmitate + CoA | cytosol | - | (C_linearis_contig41_10353_1) or (C_linearis_contig41_10296_1) or (C_linearis_contig27_6710_1) or (C_linearis_contig91_16795_1) or (C_linearis_contig9_16593_1) | -
RETINYL-PALMITATE-ESTERASE-RXN: retinyl-palmitate esterase | all-trans-retinyl palmitate + H2O -> a retinol + palmitate + H+ | cytosol | - | (C_linearis_contig21_5359_1) or (C_linearis_contig71_14739_1) | -
3.1.11.2-RXN | a [DNA]-3'-hydroxyl + H2O -> a [DNA]-3'-hydroxyl + a 2'-deoxyribonucleoside 5'-monophosphate | cytosol | - | (C_linearis_contig11_1273_1) or (C_linearis_contig18_4166_1) or (C_linearis_contig29_7434_1) or (C_linearis_contig43_10707_1) or (C_linearis_contig130_2578_1) or (C_linearis_contig15_3403_1) | -
3.1.3.16-RXN: 3-hydroxy 3-methylglutaryl coenzymeA reductase phosphatase | a [protein] (L-serine/L-threonine) phosphate + H2O -> a [protein]-(L-serine/L-threonine) + phosphate | cytosol | - | (C_linearis_contig46_11048_1) or (C_linearis_contig40_10234_1) or (C_linearis_contig74_15048_1) or (C_linearis_contig35_8909_1) or (C_linearis_contig65_13813_1) or (C_linearis_contig6_13015_1) or (C_linearis_contig132_2625_1) or (C_linearis_contig15_3316_1) or (C_linearis_contig139_2693_1) or (C_linearis_contig43_10685_1) or (C_linearis_contig34_8787_1) or (C_linearis_contig7_14503_1) or (C_linearis_contig1_194_1) or (C_linearis_contig72_14855_1) or (C_linearis_contig46_11012_1) or (C_linearis_contig45_10943_1) or (C_linearis_contig9_16676_1) or (C_linearis_contig109_1100_1) or (C_linearis_contig15_3076_1 and C_linearis_contig86_16211_1) or (C_linearis_contig18_4283_1) or (C_linearis_contig31_8424_1) or (C_linearis_contig15_3076_1) or (C_linearis_contig79_15387_1) or (C_linearis_contig1_278_1) or (C_linearis_contig31_8246_1) or (C_linearis_contig77_15320_1) or (C_linearis_contig7_14572_1) or (C_linearis_contig12_1906_1) or (C_linearis_contig31_8400_1) or (C_linearis_contig17_3894_1) or (C_linearis_contig1_109_1) or (C_linearis_contig27_6787_1) or (C_linearis_contig22_5683_1) or (C_linearis_contig30_8122_1) or (C_linearis_contig86_16211_1) or (C_linearis_contig6_13101_1) or (C_linearis_contig75_15087_1) or (C_linearis_contig21_5473_1) or (C_linearis_contig6_13121_1) or (C_linearis_contig48_11301_1) or (C_linearis_contig22_5682_1) or (C_linearis_contig65_13779_1) or (C_linearis_contig57_12687_1) or (C_linearis_contig20_5252_1) or (C_linearis_contig46_11022_1) or (C_linearis_contig30_8191_1) or (C_linearis_contig8_15565_1) or (C_linearis_contig51_12002_1) or (C_linearis_contig18_4352_1) or (C_linearis_contig4_10049_1) or (C_linearis_contig19_4463_1) or (C_linearis_contig119_1785_1) or (C_linearis_contig17_3892_1) or (C_linearis_contig54_12441_1) or (C_linearis_contig19_4457_1) or (C_linearis_contig60_13305_1) or (C_linearis_contig54_12401_1) or (C_linearis_contig35_8965_1) or (C_linearis_contig89_16415_1) or (C_linearis_contig79_15390_1) or (C_linearis_contig31_8372_1) or (C_linearis_contig26_6583_1) or (C_linearis_contig58_12747_1 and C_linearis_contig58_12748_1) or (C_linearis_contig60_13320_1) or (C_linearis_contig60_13304_1) or (C_linearis_contig54_12452_1) or (C_linearis_contig39_9606_1) or (C_linearis_contig2_4762_1) or (C_linearis_contig13_2238_1) or (C_linearis_contig13_2254_1) or (C_linearis_contig52_12149_1) or (C_linearis_contig13_2311_1) or (C_linearis_contig3_7678_1) or (C_linearis_contig51_11931_1) or (C_linearis_contig9_16737_1) or (C_linearis_contig5_11492_1 and C_linearis_contig24_6047_1) or (C_linearis_contig96_17027_1) or (C_linearis_contig70_14690_1) or (C_linearis_contig60_13258_1) or (C_linearis_contig85_16150_1) or (C_linearis_contig13_2305_1) or (C_linearis_contig28_7125_1 and C_linearis_contig28_7124_1) or (C_linearis_contig80_15936_1) or (C_linearis_contig90_16758_1) or (C_linearis_contig7_14504_1) or (C_linearis_contig29_7299_1) or (C_linearis_contig22_5652_1) or (C_linearis_contig36_9050_1) or (C_linearis_contig47_11084_1) or (C_linearis_contig8_15693_1) or (C_linearis_contig34_8867_1) or (C_linearis_contig54_12335_1) or (C_linearis_contig62_13499_1) or (C_linearis_contig1_288_1) or (C_linearis_contig24_6227_1) or (C_linearis_contig54_12352_1) or (C_linearis_contig37_9418_1) or (C_linearis_contig42_10498_1) or (C_linearis_contig31_8223_1) or (C_linearis_contig76_15216_1) or (C_linearis_contig1_216_1) or (C_linearis_contig31_8430_1) or (C_linearis_contig34_8858_1) or (C_linearis_contig5_11492_1) or (C_linearis_contig22_5762_1) or (C_linearis_contig40_10176_1) or (C_linearis_contig6_12992_1) or (C_linearis_contig31_8414_1) or (C_linearis_contig60_13258_1 and C_linearis_contig60_13305_1 and C_linearis_contig60_13304_1) or (C_linearis_contig77_15320_1 and C_linearis_contig31_8430_1 and C_linearis_contig40_10176_1) or (C_linearis_contig77_15254_1) or (C_linearis_contig79_15390_1 and C_linearis_contig85_16150_1) or (C_linearis_contig103_826_1 and C_linearis_contig103_827_1 and C_linearis_contig103_828_1) or (C_linearis_contig20_5067_1) or (C_linearis_contig57_12679_1) or (C_linearis_contig63_13576_1) or (C_linearis_contig36_9111_1) or (C_linearis_contig25_6389_1) or (C_linearis_contig86_16242_1) or (C_linearis_contig7_14463_1) or (C_linearis_contig79_15385_1) or (C_linearis_contig37_9282_1) or (C_linearis_contig58_12747_1 and C_linearis_contig58_12749_1 and C_linearis_contig58_12748_1) or (C_linearis_contig25_6293_1) or (C_linearis_contig48_11290_1) or (C_linearis_contig128_2169_1) or (C_linearis_contig21_5418_1) or (C_linearis_contig14_2792_1) or (C_linearis_contig16_3715_1) or (C_linearis_contig43_10742_1) or (C_linearis_contig15_3086_1) or (C_linearis_contig26_6581_1) or (C_linearis_contig45_10962_1) or (C_linearis_contig62_13513_1) or (C_linearis_contig3_7536_1) or (C_linearis_contig5_11595_1) or (C_linearis_contig68_14095_1) or (C_linearis_contig53_12242_1) or (C_linearis_contig1_110_1) or (C_linearis_contig44_10780_1) or (C_linearis_contig61_13451_1) or (C_linearis_contig91_16803_1) or (C_linearis_contig47_11111_1) or (C_linearis_contig103_828_1) or (C_linearis_contig5_11493_1) or (C_linearis_contig54_12333_1) or (C_linearis_contig103_826_1) | -
PROTEIN-KINASE-RXN: 2.7.11.13-RXN | ATP + a [protein]-(L-serine/L-threonine) -> ADP + a [protein] (L-serine/L-threonine) phosphate + H+ | cytosol | - | (C_linearis_contig13_2258_1) or (C_linearis_contig48_11309_1) or (C_linearis_contig30_8036_1) or (C_linearis_contig9_16523_1) or (C_linearis_contig71_14748_1) or (C_linearis_contig43_10744_1 and C_linearis_contig15_3085_1 and C_linearis_contig22_5706_1 and C_linearis_contig17_4059_1) or (C_linearis_contig19_4472_1) or (C_linearis_contig50_11805_1) or (C_linearis_contig12_1925_1) or (C_linearis_contig56_12586_1 and C_linearis_contig28_7193_1) or (C_linearis_contig68_14086_1) or (C_linearis_contig97_17065_1 and C_linearis_contig22_5765_1) or (C_linearis_contig88_16353_1) or (C_linearis_contig10_573_1) or (C_linearis_contig21_5423_1 and C_linearis_contig21_5424_1) or (C_linearis_contig50_11834_1) or (C_linearis_contig51_11935_1) or (C_linearis_contig72_14889_1) or (C_linearis_contig37_9250_1) or (C_linearis_contig4_10055_1) or (C_linearis_contig79_15384_1) or (C_linearis_contig17_3901_1) or (C_linearis_contig51_11985_1) or (C_linearis_contig51_11982_1) or (C_linearis_contig51_11984_1) or (C_linearis_contig51_11980_1) or (C_linearis_contig51_11981_1) or (C_linearis_contig51_11983_1) or (C_linearis_contig51_11987_1) or (C_linearis_contig51_11986_1) or (C_linearis_contig69_14291_1) | -
3.1.4.1-RXN: phosphodiesterase I | a double-stranded oligonucleotide + H2O -> a double-stranded oligonucleotide + a nucleoside 5'-monophosphate | cytosol | - | (C_linearis_contig15_3403_1) or (C_linearis_contig43_10645_1) or (C_linearis_contig43_10707_1) or (C_linearis_contig50_11760_1) or (C_linearis_contig29_7434_1) or (C_linearis_contig46_11002_1) or (C_linearis_contig50_11760_1 and C_linearis_contig50_11761_1) or (C_linearis_contig37_9283_1) or (C_linearis_contig27_6832_1) | -
3.2.1.58-RXN | a 1,3-β-D-glucan + H2O -> a 1,3-β-D-glucan + α-D-glucopyranose | cytosol | - | (C_linearis_contig39_9581_1) or (C_linearis_contig1_157_1) or (C_linearis_contig104_912_1) or (C_linearis_contig36_9204_1) | -
3.2.1.59-RXN | H2O + a 1,3-α-D-glucan -> a 1,3-α-D-glucan + D-glucopyranose | cytosol | - | (C_linearis_contig70_14722_1) or (C_linearis_contig4_9909_1) or (C_linearis_contig4_9916_1 and C_linearis_contig87_16281_1 and C_linearis_contig4_9913_1) or (C_linearis_contig7_14390_1 and C_linearis_contig62_13536_1 and C_linearis_contig42_10410_1 and C_linearis_contig44_10770_1) or (C_linearis_contig58_12765_1 and C_linearis_contig58_12767_1 and C_linearis_contig58_12768_1 and C_linearis_contig1_367_1 and C_linearis_contig58_12766_1 and C_linearis_contig58_12779_1) or (C_linearis_contig4_9911_1 and C_linearis_contig4_9910_1) or (C_linearis_contig87_16281_1) or (C_linearis_contig58_12753_1 and C_linearis_contig87_16280_1) or (C_linearis_contig4_9912_1) or (C_linearis_contig75_15128_1) or (C_linearis_contig4_9913_1) or (C_linearis_contig58_12765_1 and C_linearis_contig58_12767_1) or (C_linearis_contig70_14733_1 and C_linearis_contig4_9917_1) or (C_linearis_contig4_9912_1 and C_linearis_contig58_12753_1 and C_linearis_contig87_16280_1) or (C_linearis_contig87_16282_1) or (C_linearis_contig9_16720_1) or (C_linearis_contig16_3622_1 and C_linearis_contig1_425_1) or (C_linearis_contig13_2428_1) or (C_linearis_contig70_14725_1) | -
3.2.1.84-RXN | a 1,3-α-D-glucan + H2O -> a 1,3-α-D-glucan + D-glucopyranose | cytosol | - | (C_linearis_contig48_11192_1) or (C_linearis_contig27_6902_1) or (C_linearis_contig35_9028_1) or (C_linearis_contig46_11065_1) | -
ALPHA-13-GLUCAN-SYNTHASE-RXN | UDP-α-D-glucose + a 1,3-α-D-glucan -> a 1,3-α-D-glucan + UDP | cytosol | - | (C_linearis_contig12_1863_1) or (C_linearis_contig1_259_1) | -
3.6.4.1-RXN: ATP phosphohydrolase (protein-secreting) | a myosin-actin complex + ATP + H2O -> a myosin-actin complex + ADP + phosphate + H+ | cytosol | - | (C_linearis_contig8_15688_1) or (C_linearis_contig14_2867_1) or (C_linearis_contig87_16275_1) or (C_linearis_contig69_14268_1) or (C_linearis_contig9_16525_1) or (C_linearis_contig46_11007_1) or (C_linearis_contig29_7393_1) or (C_linearis_contig87_16275_1 and C_linearis_contig46_11007_1) or (C_linearis_contig84_16108_1 and C_linearis_contig6_13080_1 and C_linearis_contig84_16092_1 and C_linearis_contig72_14864_1 and C_linearis_contig23_5973_1 and C_linearis_contig72_14909_1 and C_linearis_contig31_8261_1) or (C_linearis_contig101_741_1) or (C_linearis_contig59_12930_1) or (C_linearis_contig8_15624_1) or (C_linearis_contig27_6803_1) or (C_linearis_contig51_11906_1 and C_linearis_contig8_15688_1 and C_linearis_contig69_14268_1) | -
3.6.4.4-RXN: plus-end-directed microtubule motor | a kinesin-microtubules complex + ATP + H2O -> a kinesin-microtubules complex + ADP + phosphate + H+ | cytosol | - | (C_linearis_contig60_13259_1) or (C_linearis_contig8_15705_1) or (C_linearis_contig38_9448_1) or (C_linearis_contig15_3213_1) or (C_linearis_contig50_11849_1) or (C_linearis_contig16_3710_1) or (C_linearis_contig31_8249_1) or (C_linearis_contig25_6418_1) or (C_linearis_contig5_11536_1 and C_linearis_contig87_16291_1) or (C_linearis_contig15_3213_1 and C_linearis_contig38_9448_1) or (C_linearis_contig60_13265_1 and C_linearis_contig60_13264_1) or (C_linearis_contig27_6983_1) or (C_linearis_contig4_9984_1) or (C_linearis_contig9_16455_1) or (C_linearis_contig19_4561_1) or (C_linearis_contig84_16084_1) or (C_linearis_contig31_8248_1) or (C_linearis_contig9_16638_1) | -
3.6.4.5-RXN: minus-end-directed microtubule motor | a kinesin-microtubules complex + ATP + H2O -> a kinesin-microtubules complex + ADP + phosphate + H+ | cytosol | - | (C_linearis_contig35_8918_1) or (C_linearis_contig100_682_1) or (C_linearis_contig31_8249_1) or (C_linearis_contig9_16454_1) or (C_linearis_contig17_3854_1) or (C_linearis_contig24_6168_1) or (C_linearis_contig35_8908_1) or (C_linearis_contig11_1254_1) or (C_linearis_contig2_4821_1) or (C_linearis_contig28_7166_1) or (C_linearis_contig4_10028_1) or (C_linearis_contig2_4919_1) or (C_linearis_contig6_13163_1) or (C_linearis_contig3_7608_1) or (C_linearis_contig4_9893_1) or (C_linearis_contig28_7164_1) or (C_linearis_contig118_1756_1) or (C_linearis_contig72_14870_1) or (C_linearis_contig24_6167_1) or (C_linearis_contig30_8184_1) or (C_linearis_contig51_11915_1) or (C_linearis_contig9_16453_1) or (C_linearis_contig35_8958_1 and C_linearis_contig24_6166_1) or (C_linearis_contig9_16454_1 and C_linearis_contig9_16453_1) or (C_linearis_contig59_12843_1) or (C_linearis_contig4_9861_1) or (C_linearis_contig31_8391_1) | -
3.6.4.6-RXN: ATP phosphohydrolase (protein-secreting) | a membrane compartment + ATP + H2O -> 2 a membrane compartment + ADP + phosphate + H+ | cytosol | - | (C_linearis_contig70_14703_1) or (C_linearis_contig15_3135_1) or (C_linearis_contig15_3179_1) or (C_linearis_contig15_3103_1) or (C_linearis_contig70_14703_1 and C_linearis_contig15_3179_1) | -
4.2.2.2-RXN: (1->4)-alpha-D-galacturonan lyase | a homogalacturonan -> a homogalacturonan + an unsaturated pectate oligosaccharide | cytosol | - | C_linearis_contig7_14479_1 | -
MALTODEXGLUCOSID-RXN | a (1→4)-α-D-glucan + H2O -> a (1→4)-α-D-glucan + D-glucopyranose | cytosol | - | (C_linearis_contig48_11192_1) or (C_linearis_contig143_3006_1) or (C_linearis_contig60_13275_1) | -
RXN-1827 | a (1→4)-α-D-glucan + H2O -> a (1→4)-α-D-glucan + β-maltose | cytosol | - | (C_linearis_contig28_7196_1) or (C_linearis_contig4_9756_1) | -
RXN-7710: (1->4)-alpha-D-glucan:(1->4)-alpha-D-glucan 6-alpha-D-[(1->4)-alpha-D-glucano]-transferase | a (1→4)-α-D-glucan -> starch | cytosol | - | C_linearis_contig11_1375_1 | -
RXN-12317: LCMT1 | S-adenosyl-L-methionine + a [phosphatase 2A protein] C-terminal L-leucine -> S-adenosyl-L-homocysteine + a [phosphatase 2A protein] C-terminal L-leucine methyl ester | cytosol | - | (C_linearis_contig52_12109_1) or (C_linearis_contig56_12555_1) | -
RXN-12322: PME-1 | a [phosphatase 2A protein] C-terminal L-leucine methyl ester + H2O -> a [phosphatase 2A protein] C-terminal L-leucine + methanol + H+ | cytosol | - | (C_linearis_contig2_4980_1) or (C_linearis_contig76_15173_1) or (C_linearis_contig18_4316_1) | -
RXN-13185: violaxanthin de-epoxidase | violaxanthin + 2 L-ascorbate -> zeaxanthin + 2 dehydroascorbate + 2 H2O | cytosol | - | (C_linearis_contig65_13851_1) or (C_linearis_contig64_13679_1) or (C_linearis_contig31_8352_1) | -
RXN-13193: zeaxanthin epoxidase | zeaxanthin + 4 a reduced ferredoxin [iron-sulfur] cluster + 4 H+ + 2 dioxygen -> violaxanthin + 4 an oxidized ferredoxin [iron-sulfur] cluster + 2 H2O | cytosol | - | C_linearis_contig83_16078_1 | -
RXN-14107: menaquinol-cytochrome c reductase | 2 an oxidized c-type cytochrome [extracellular] + a menaquinol [cytosol] -> a menaquinone [cytosol] + 2 H+ [extracellular] + 2 a reduced c-type cytochrome [extracellular] | several | - | (C_linearis_contig203_5271_1 and C_linearis_contig181_4387_1 and C_linearis_contig142_2992_1) or (C_linearis_contig65_13769_1) or (C_linearis_contig17_4019_1 and C_linearis_contig17_4020_1) or (C_linearis_contig37_9361_1) or (C_linearis_contig17_4019_1) or (C_linearis_contig17_4020_1) or (C_linearis_contig38_9552_1) or (C_linearis_contig21_5343_1) or (C_linearis_contig142_2992_1) or (C_linearis_contig34_8838_1) or (C_linearis_contig65_13825_1) or (C_linearis_contig76_15183_1) | -
RXN-20991 | a menaquinone + NADH + H+ -> a menaquinol + NAD+ | cytosol | - | (C_linearis_contig112_1512_1) or (C_linearis_contig18_4279_1) or (C_linearis_contig24_6110_1) or (C_linearis_contig18_4279_1 and C_linearis_contig24_6110_1 and C_linearis_contig112_1512_1) or (C_linearis_contig1_400_1) or (C_linearis_contig53_12316_1) | -
RXN-22595 | a menaquinone + NADPH + H+ -> a menaquinol + NADP+ | cytosol | - | C_linearis_contig75_15067_1 and C_linearis_contig27_6790_1 | -
RXN0-6554 | (S)-dihydroorotate + a menaquinone -> orotate + a menaquinol | cytosol | - | C_linearis_contig3_7873_1 | -
RXN0-7123: RXN0-5388 | NADH + a menaquinone + H+ -> a menaquinol + NAD+ | cytosol | - | (C_linearis_contig18_4279_1 and C_linearis_contig24_6110_1 and C_linearis_contig112_1512_1) or (C_linearis_contig18_4279_1) or (C_linearis_contig24_6110_1) or (C_linearis_contig112_1512_1) or (C_linearis_contig53_12316_1) or (C_linearis_contig1_400_1) | -